Central Metabolism in Yuhushiella deserti CGMCC 4 5579
Subsystem of EMBL GEMs Yuhushiella deserti CGMCC 4 5579, a genome-scale metabolic model of Yuhushiella deserti CGMCC 4 5579. It holds 4 reactions and 4 genes.
The model file names no subsystems; reactions are grouped by the subsystem or pathway that their identifiers have in BiGG, VMH, KEGG or MetaCyc, so a group may be only a fragment of its pathway.

1. Gamma-hydroxybutyrate dehydrogenase (NADPH), EC 1.1.1.-, 1.1.1.
   H+ + NADPH + Succinic semialdehyde <-> Gamma-hydroxybutyrate + NADP+  (cytosol)
   Genes: WP_092535749.1

2. Isobutyryl-CoA mutase, EC 5.4.99.13
   Butanoyl-CoA <-> Isobutyryl-CoA  (cytosol)

3. Inositol 2-dehydrogenase, EC 1.1.1.18
   Myo-Inositol + NAD+ -> H+ + NADH + 2-Inosose  (cytosol)
   Genes: WP_092526830.1 or WP_092532783.1

4. Pyruvate,phosphate dikinase., EC 2.7.9.1
   ATP + Phosphate + Pyruvate -> AMP + H+ + Phosphoenolpyruvate + Diphosphate  (cytosol)
   Genes: WP_092530632.1

Genes: WP_092535749.1, WP_092526830.1, WP_092532783.1, WP_092530632.1